Heme O biosynthesis in Methylocystis parvus

Class: Porphyrin-containing compound metabolism. Proteins placed by automatic annotation (unreviewed entries).

Sub-pathway: heme O from protoheme
Step 1 of 1: heme o synthase (EC 2.5.1.141). Genes: ctaB (F7D14_02070, A0A6B8M3S3)
  heme b + (2E,6E)-farnesyl diphosphate + H2O = Fe(II)-heme o + diphosphate [RHEA:28070]
